Squalene and cholesterol synthesis in Lactobacillus mali KCTC 3596 DSM 20444
Subsystem of AGORA2 Lactobacillus mali KCTC 3596 DSM 20444, a genome-scale metabolic model of Lactobacillus mali KCTC 3596 DSM 20444, version 2.01. It holds 5 reactions and 5 genes.
Reactions are grouped by the subsystem they have in other AGORA2 strains.

1. Hydroxymethylglutaryl CoA synthase (HMGCOAS), EC 2.3.3.10
   Coenzyme A + proton + Hydroxymethylglutaryl-CoA ⇌ Acetoacetyl-CoA + Acetyl-CoA + Water  (cytoplasm)
   Genes: FD00_RS09120
   MetaNetX MNXR100660

2. Mevalonate Kinase (ATP) Cytosol (MEVK1c)
   ATP + (R)-mevalonate → (R)-5-phosphonatomevalonate(3-) + ADP + proton  (cytoplasm)
   Genes: FD00_RS04915
   MetaNetX MNXR3507

3. Phosphomevalonate Kinase, Cytosol (PMEVKc)
   (R)-5-phosphonatomevalonate(3-) + ATP → (R)-5-Diphosphomevalonate + ADP  (cytoplasm)
   Genes: FD00_RS04905
   MetaNetX MNXR69766

4. Diphosphomevalonate Decarboxylase, Cytosol (DPMVDc)
   (R)-5-Diphosphomevalonate + ATP → ADP + Carbon dioxide + Isopentenyl diphosphate + hydrogenphosphate  (cytoplasm)
   Genes: FD00_RS04910
   MetaNetX MNXR68753

5. Isopentenyl-Diphosphate D-Isomerase (IPDDI), EC 5.3.3.2
   Isopentenyl diphosphate ⇌ Dimethylallyl diphosphate  (cytoplasm)
   Genes: FD00_RS04900
   Rhea 23287; KEGG R01123; MetaNetX MNXR100796

Genes: FD00_RS04910, FD00_RS09120, FD00_RS04900, FD00_RS04915, FD00_RS04905